Pathway: Propanoate metabolism - Orbus mooreae
KEGG pathway omo00640
Organism: Orbus mooreae (Prokaryotes > Bacteria > other Gammaproteobacteria > Orbus)
Genes are placed on KEGG's reference pathway by orthology. The organism may not use every step.
Class: Metabolism > Carbohydrate metabolism

## Reactions
Oxaloacetate + Propanoyl-CoA <=> 2-Methylcitrate. 2-Methylcitrate + CoA <=> Propanoyl-CoA + Oxaloacetate + H2O (R00931, EC 2.3.3.5). Catalysed by 2-methylcitrate synthase: RHO11_00570.
(Z)-But-2-ene-1,2,3-tricarboxylate <=> (2S,3R)-3-Hydroxybutane-1,2,3-tricarboxylate. (2S,3R)-3-Hydroxybutane-1,2,3-tricarboxylate <=> (Z)-But-2-ene-1,2,3-tricarboxylate + H2O (R04425, EC 4.2.1.99). Catalysed by aconitate hydratase A / 2-methylisocitrate dehydratase: RHO11_00560.
Propanoyl phosphate <=> Propanoyl-CoA. Propanoyl-CoA + Orthophosphate <=> Propanoyl phosphate + CoA (R00921, EC 2.3.1.8). Catalysed by phosphate acetyltransferase: pta (RHO11_01560).
2-Oxobutanoate <=> Propanoyl-CoA. 2-Oxobutanoate + CoA <=> Propanoyl-CoA + Formate (R06987, EC 2.3.1.54). Catalysed by formate C-acetyltransferase: pflB (RHO11_07315).
Enzyme N6-(dihydrolipoyl)lysine => Enzyme N6-(lipoyl)lysine. Enzyme N6-(dihydrolipoyl)lysine + NAD+ <=> Enzyme N6-(lipoyl)lysine + NADH + H+ (R07618, EC 1.8.1.4). Catalysed by dihydrolipoyl dehydrogenase: lpdA (RHO11_00530).
Propanoate <=> Propanoyl phosphate. ATP + Propanoate <=> ADP + Propanoyl phosphate (R01353, EC 2.7.2.1). Catalysed by acetate kinase: RHO11_01555.
Propenoyl-CoA => Propanoyl-CoA. Propanoyl-CoA + NADP+ <=> Propenoyl-CoA + NADPH + H+ (R00919, EC 1.3.1.-). Catalysed by acrylyl-CoA reductase (NADPH): RHO11_13630.
beta-Alanine <=> 3-Oxopropanoate. beta-Alanine + 2-Oxoglutarate <=> 3-Oxopropanoate + L-Glutamate (R00908, EC 2.6.1.19). Catalysed by 4-aminobutyrate aminotransferase / (S)-3-amino-2-methylpropionate transaminase / 5-aminovalerate transaminase: RHO11_11345.
Acetyl-CoA => Malonyl-CoA. ATP + Acetyl-CoA + HCO3- <=> ADP + Orthophosphate + Malonyl-CoA (R00742, EC 6.4.1.2). Catalysed by acetyl-CoA carboxylase, biotin carboxylase subunit: accC (RHO11_08375); acetyl-CoA carboxylase carboxyl transferase subunit alpha: accA (RHO11_09315); acetyl-CoA carboxylase carboxyl transferase subunit beta: accD (RHO11_07825); acetyl-CoA carboxylase biotin carboxyl carrier protein: accB (RHO11_08380).
Succinate <=> Succinyl-CoA. ATP + Succinate + CoA <=> ADP + Orthophosphate + Succinyl-CoA (R00405, EC 6.2.1.5). Catalysed by succinyl-CoA synthetase alpha subunit: sucD (RHO11_12870); succinyl-CoA synthetase beta subunit: sucC (RHO11_12865).
2-Hydroxybutanoic acid <=> 2-Oxobutanoate. 2-Hydroxybutanoic acid + NAD+ <=> 2-Oxobutanoate + NADH + H+ (R01000, EC 1.1.1.27). Catalysed by L-lactate dehydrogenase: RHO11_00420.
Glycerone phosphate => Methylglyoxal. Glycerone phosphate <=> Methylglyoxal + Orthophosphate (R01016, EC 4.2.3.3). Catalysed by methylglyoxal synthase: RHO11_07655.
Methylglyoxal => Hydroxyacetone. Methylglyoxal + NADPH + H+ <=> Hydroxyacetone + NADP+ (R02528, EC 1.1.1.-). Catalysed by NADP-dependent alcohol dehydrogenase: RHO11_05795.
Hydroxyacetone => Propane-1,2-diol. Propane-1,2-diol + NAD+ <=> Hydroxyacetone + NADH + H+ (R10717, EC 1.1.1.6). Catalysed by glycerol dehydrogenase: RHO11_10655, RHO11_13745.
Propane-1,2-diol <=> (S)-Lactaldehyde. Propane-1,2-diol + NAD+ <=> (S)-Lactaldehyde + NADH + H+ (R02257, EC 1.1.1.77). Catalysed by lactaldehyde reductase: fucO (RHO11_04090), fucO (RHO11_10305).
(S)-Lactaldehyde <=> Methylglyoxal. (S)-Lactaldehyde + NAD+ <=> Methylglyoxal + NADH + H+ (R10715, EC 1.1.1.6). Catalysed by glycerol dehydrogenase: RHO11_10655, RHO11_13745.
